Carnitine biosynthesis in Pseudomonas nicosulfuronedens

Class: Amine and polyamine biosynthesis. Proteins placed by automatic annotation (unreviewed entries).

Other members. Genes: FAS41_14620 (A0A5R9R2C8)
